DNA replication in Nestor notabilis

Class: Genetic information processing. Proteins placed by automatic annotation (unreviewed entries).

Member: ribonucleoside-diphosphate reductase (EC 1.17.4.1). Genes: N333_06621 (A0A091SD25)
  a 2'-deoxyribonucleoside 5'-diphosphate + [thioredoxin]-disulfide + H2O = a ribonucleoside 5'-diphosphate + [thioredoxin]-dithiol [RHEA:23252]
